Phosphatidylethanolamine biosynthesis in Kitasatospora setae KM-6054

Class: Phospholipid metabolism. Proteins placed by automatic annotation (unreviewed entries).

Sub-pathway: phosphatidylethanolamine from CDP-diacylglycerol
Step 2 of 2: phosphatidylserine decarboxylase (EC 4.1.1.65). Genes: psd (KSE_56460, E4N091)
  a 1,2-diacyl-sn-glycero-3-phospho-L-serine + H(+) = a 1,2-diacyl-sn-glycero-3-phosphoethanolamine + CO2 [RHEA:20828]
